Acute myeloid leukemia (SBML model, repository biomodels-net/path2models)

Organism: Homo sapiens
Annotated as: KEGG hsa05221

Model of “Acute myeloid leukemia” in “Homo sapiens (human)”
Acute myeloid leukemia (AML) is a disease that is characterized by uncontrolled proliferation of clonal neoplastic cells and accumulation in the bone marrow of blasts with an impaired differentiation program. AML accounts for approximately 80% of all adult leukemias and remains the most common cause of leukemia death. Two major types of genetic events have been described that are crucial for leukemic transformation. A proposed necessary first event is disordered cell growth and upregulation of cell survival genes. The most common of these activating events were observed in the RTK Flt3, in N-Ras and K-Ras, in Kit, and sporadically in other RTKs. Alterations in myeloid transcription factors governing hematopoietic differentiation provide second necessary event for leukemogenesis. Transcription factor fusion proteins such as AML-ETO, PML-RARalpha or PLZF-RARalpha block myeloid cell differentiation by repressing target genes. In other cases, the transcription factors themselves are mutated.
Original Entry
KGML comment: “Creation date: Mar 31, 2009 09:53:01 +0900 (JST)”
KGML version was: 0.71

Compartments: Acute myeloid leukemia (size 1)

Species
- RARA: symbol qual_RARA; KEGG hsa:5914; KEGG hsa:7704; GeneID 5914; GeneID 7704; OMIM:180240; OMIM:176797; Ensembl ENSG00000131759; Ensembl ENSG00000109906. Original Kegg Entry Description for “RARA, NR1B1, RAR”: retinoic acid receptor, alpha Description for “ZBTB16, PLZF, ZNF145”: zinc finger and BTB domain containing 16
- KRAS: symbol qual_KRAS; KEGG hsa:3845; GeneID 3845; OMIM:190070; Ensembl ENSG00000133703; UniProt P01116 KRAS; hgnc HGNC:6407. Original Kegg Entry Description for “KRAS, C-K-RAS, K-RAS2A, K-RAS2B, K-RAS4A, K-RAS4B, KI-RAS, KRAS1, KRAS2, NS, NS3, RASK2”: v-Ki-ras2 Kirsten rat sarcoma viral oncogene homolog
- NRAS: symbol qual_NRAS; KEGG hsa:4893; GeneID 4893; OMIM:164790; Ensembl ENSG00000213281; UniProt P01111 NRAS; UniProt Q5U091; hgnc HGNC:7989. Original Kegg Entry Description for “NRAS, ALPS4, N-ras, NRAS1, NS6”: neuroblastoma RAS viral (v-ras) oncogene homolog
- FLT3: symbol qual_FLT3; KEGG hsa:2322; GeneID 2322; OMIM:136351; Ensembl ENSG00000122025; UniProt P36888 FLT3; hgnc HGNC:3765; EC 2.7.10.1. Original Kegg Entry Description for “FLT3, CD135, FLK-2, FLK2, STK1”: fms-related tyrosine kinase 3 (EC:2.7.10.1)
- SPI1: symbol qual_SPI1; KEGG hsa:6688; GeneID 6688; OMIM:165170; Ensembl ENSG00000066336; UniProt P17947 SPI1; hgnc HGNC:11241. Original Kegg Entry Description for “SPI1, OF, PU.1, SFPI1, SPI-1, SPI-A”: spleen focus forming virus (SFFV) proviral integration oncogene spi1
- CEBPA: symbol qual_CEBPA; KEGG hsa:1050; GeneID 1050; OMIM:116897; Ensembl ENSG00000245848; UniProt P49715 CEBPA; hgnc HGNC:1833. Original Kegg Entry Description for “CEBPA, C/EBP-alpha, CEBP”: CCAAT/enhancer binding protein (C/EBP), alpha
- RUNX1: symbol qual_RUNX1; KEGG hsa:861; KEGG hsa:862; GeneID 861; GeneID 862; OMIM:151385; OMIM:133435; Ensembl ENSG00000159216; Ensembl ENSG00000079102. Original Kegg Entry Description for “RUNX1, AML1, AML1-EVI-1, AMLCR1, CBFA2, EVI-1, PEBP2aB”: runt-related transcription factor 1 Description for “RUNX1T1, AML1T1, CBFA2T1, CDR, DKFZp564B213, ETO, FLJ33145, MGC2796, MTG8, ZMYND2”: runt-related transcription factor 1; translocated to, 1 (cyclin D-related)
- Jak-STAT signaling pathway: symbol qual_JakSTAT_signaling_pathway; KEGG hsa04630; GO:0007259. Original Kegg Entry Jak-STAT signaling pathway - Homo sapiens (human)
- mTOR signaling pathway: symbol qual_mTOR_signaling_pathway; KEGG hsa04150. Original Kegg Entry mTOR signaling pathway - Homo sapiens (human)
- Hematopoietic cell lineage: symbol qual_Hematopoietic_cell_lineage; KEGG hsa04640. Original Kegg Entry Hematopoietic cell lineage - Homo sapiens (human)
- PPARD: symbol qual_PPARD; KEGG hsa:5467; GeneID 5467; OMIM:600409; Ensembl ENSG00000112033; UniProt Q03181 PPARD; UniProt B7Z3W1 PPARD; UniProt B4E3V3 PPARD; UniProt E9PE18 PPARD. Original Kegg Entry Description for “PPARD, FAAR, MGC3931, NR1C2, NUC1, NUCI, NUCII, PPARB”: peroxisome proliferator-activated receptor delta
- MYC: symbol qual_MYC; KEGG hsa:4609; GeneID 4609; OMIM:190080; Ensembl ENSG00000136997; UniProt P01106 MYC; hgnc HGNC:7553. Original Kegg Entry Description for “MYC, MRTL, bHLHe39, c-Myc”: v-myc myelocytomatosis viral oncogene homolog (avian)
- RELA: symbol qual_RELA; KEGG hsa:4790; KEGG hsa:5970; GeneID 4790; GeneID 5970; OMIM:164011; OMIM:164014; Ensembl ENSG00000109320; Ensembl ENSG00000173039. Original Kegg Entry Description for “NFKB1, DKFZp686C01211, EBP-1, KBF1, MGC54151, NF-kappa-B, NF-kappaB, NFKB-p105, NFKB-p50, NFkappaB, p105, p50”: nuclear factor of kappa light polypeptide gene enhancer in B-cells 1 Description for “RELA, MGC131774, NFKB3, p65”: v-rel reticuloendotheliosis viral oncogene homolog A (avian)
- STAT: symbol qual_STAT; KEGG hsa:6774; KEGG hsa:6776; KEGG hsa:6777; GeneID 6774; GeneID 6776; GeneID 6777; OMIM:102582; OMIM:601511. Original Kegg Entry Description for “STAT3, APRF, FLJ20882, HIES, MGC16063”: signal transducer and activator of transcription 3 (acute-phase response factor) Description for “STAT5A, MGF, STAT5”: signal transducer and activator of transcription 5A Description for “STAT5B, STAT5”: signal transducer and activator of transcription 5B
- JUP: symbol qual_JUP; KEGG hsa:3728; GeneID 3728; OMIM:173325; Ensembl ENSG00000173801; UniProt P14923 JUP; hgnc HGNC:6207. Original Kegg Entry Description for “JUP, ARVD12, CTNNG, DP3, DPIII, PDGB, PKGB”: junction plakoglobin
- CCNA1: symbol qual_CCNA1; KEGG hsa:8900; GeneID 8900; OMIM:604036; Ensembl ENSG00000133101; UniProt P78396 CCNA1; UniProt B7Z7E3 CCNA1; hgnc HGNC:1577. Original Kegg Entry Description for “CCNA1”: cyclin A1
- CCND1: symbol qual_CCND1; KEGG hsa:595; GeneID 595; OMIM:168461; Ensembl ENSG00000110092; UniProt P24385 CCND1; UniProt Q6FI00; hgnc HGNC:1582. Original Kegg Entry Description for “CCND1, BCL1, D11S287E, PRAD1, U21B31”: cyclin D1
- TCF7: symbol qual_TCF7; KEGG hsa:51176; KEGG hsa:6932; KEGG hsa:6934; KEGG hsa:83439; GeneID 51176; GeneID 6932; GeneID 6934; GeneID 83439. Original Kegg Entry Description for “LEF1, DKFZp586H0919, FLJ46390, TCF10, TCF1ALPHA, TCF7L3”: lymphoid enhancer-binding factor 1 Description for “TCF7, FLJ36364, MGC47735, TCF-1”: transcription factor 7 (T-cell specific, HMG-box) Description for “TCF7L2, TCF-4, TCF4”: transcription factor 7-like 2 (T-cell specific, HMG-box) Description for “TCF7L1, TCF-3, TCF3”: transcription factor 7-like 1 (T-cell specific, HMG-box)
- PML: symbol qual_PML; KEGG hsa:5371; KEGG hsa:5914; KEGG hsa:652346; GeneID 5371; GeneID 5914; OMIM:102578; OMIM:180240; Ensembl ENSG00000140464. Original Kegg Entry Description for “PML, MYL, PP8675, RNF71, TRIM19”: promyelocytic leukemia Description for “RARA, NR1B1, RAR”: retinoic acid receptor, alpha
- PIM1: symbol qual_PIM1; KEGG hsa:5292; GeneID 5292; OMIM:164960; Ensembl ENSG00000137193; UniProt P11309 PIM1; hgnc HGNC:8986; EC 2.7.11.1. Original Kegg Entry Description for “PIM1, PIM”: pim-1 oncogene (EC:2.7.11.1)
- NRAS: symbol qual_NRAS_1; KEGG hsa:3265; KEGG hsa:3845; KEGG hsa:4893; GeneID 3265; GeneID 3845; GeneID 4893; OMIM:190020; OMIM:190070. Original Kegg Entry Description for “HRAS, C-BAS/HAS, C-H-RAS, C-HA-RAS1, CTLO, H-RASIDX, HAMSV, HRAS1, K-RAS, N-RAS, RASH1”: v-Ha-ras Harvey rat sarcoma viral oncogene homolog Description for “KRAS, C-K-RAS, K-RAS2A, K-RAS2B, K-RAS4A, K-RAS4B, KI-RAS, KRAS1, KRAS2, NS, NS3, RASK2”: v-Ki-ras2 Kirsten rat sarcoma viral oncogene homolog Description for “NRAS, ALPS4, N-ras, NRAS1, NS6”: neuroblastoma RAS viral (v-ras) oncogene homolog
- RUNX1: symbol qual_RUNX1_1; KEGG hsa:861; GeneID 861; OMIM:151385; Ensembl ENSG00000159216; UniProt Q01196 RUNX1; hgnc HGNC:10471. Original Kegg Entry Description for “RUNX1, AML1, AML1-EVI-1, AMLCR1, CBFA2, EVI-1, PEBP2aB”: runt-related transcription factor 1
- Apoptosis: symbol qual_Apoptosis; KEGG hsa04210; GO:0006915. Original Kegg Entry Apoptosis - Homo sapiens (human)
- IKBKG: symbol qual_IKBKG; KEGG hsa:1147; KEGG hsa:3551; KEGG hsa:8517; GeneID 1147; GeneID 3551; GeneID 8517; OMIM:600664; OMIM:603258. Original Kegg Entry Description for “CHUK, IKBKA, IKK-alpha, IKK1, IKKA, NFKBIKA, TCF16”: conserved helix-loop-helix ubiquitous kinase Description for “IKBKB, FLJ33771, FLJ36218, FLJ38368, FLJ40509, IKK-beta, IKK2, IKKB, MGC131801, NFKBIKB”: inhibitor of kappa light polypeptide gene enhancer in B-cells, kinase beta (EC:2.7.11.10) Description for “IKBKG, AMCBX1, FIP-3, FIP3, Fip3p, IKK-gamma, IP, IP1, IP2, IPD2, NEMO”: inhibitor of kappa light polypeptide gene enhancer in B-cells, kinase gamma
- BAD: symbol qual_BAD; KEGG hsa:572; GeneID 572; OMIM:603167; Ensembl ENSG00000002330; UniProt Q92934 BAD; UniProt Q6FH21 BAD; hgnc HGNC:936. Original Kegg Entry Description for “BAD, BBC2, BCL2L8”: BCL2-associated agonist of cell death
- PIM2: symbol qual_PIM2; KEGG hsa:11040; GeneID 11040; OMIM:300295; Ensembl ENSG00000102096; UniProt Q9P1W9 PIM2; hgnc HGNC:8987; EC 2.7.11.1. Original Kegg Entry Description for “PIM2”: pim-2 oncogene (EC:2.7.11.1)
- RPS6KB: symbol qual_RPS6KB; KEGG hsa:6198; KEGG hsa:6199; GeneID 6198; GeneID 6199; OMIM:608938; OMIM:608939; Ensembl ENSG00000108443; Ensembl ENSG00000175634. Original Kegg Entry Description for “RPS6KB1, PS6K, S6K, S6K1, STK14A, p70(S6K)-alpha, p70-S6K, p70-alpha”: ribosomal protein S6 kinase, 70kDa, polypeptide 1 (EC:2.7.11.1) Description for “RPS6KB2, KLS, P70-beta, P70-beta-1, P70-beta-2, S6K-beta2, S6K2, SRK, STK14B, p70(S6K)-beta, p70S6Kb”: ribosomal protein S6 kinase, 70kDa, polypeptide 2 (EC:2.7.11.1)
- SOS: symbol qual_SOS; KEGG hsa:6654; KEGG hsa:6655; GeneID 6654; GeneID 6655; OMIM:182530; OMIM:601247; Ensembl ENSG00000115904; Ensembl ENSG00000100485. Original Kegg Entry Description for “SOS1, GF1, GGF1, GINGF, HGF, NS4”: son of sevenless homolog 1 (Drosophila) Description for “SOS2, FLJ25596”: son of sevenless homolog 2 (Drosophila)
- GRB2: symbol qual_GRB2; KEGG hsa:2885; GeneID 2885; OMIM:108355; Ensembl ENSG00000177885; UniProt P62993 GRB2; UniProt B0LPF3; hgnc HGNC:4566. Original Kegg Entry Description for “GRB2, ASH, EGFRBP-GRB2, Grb3-3, MST084, MSTP084, NCKAP2”: growth factor receptor-bound protein 2
- Phosphatidylinositol-3,4,5-trisphosphate: symbol qual_Phosphatidylinositol345trisphosphate; KEGG C05981; CHEBI:16618. Original Kegg Entry 1,2-Diacyl-sn-glycero-3-phospho-(1'-myo-inositol-3',4',5'-bisphosphate) All given names: Phosphatidylinositol-3,4,5-trisphosphate 1-Phosphatidyl-1D-myo-inositol 3,4,5-trisphosphate 1,2-Diacyl-sn-glycero-3-phospho-(1'-myo-inositol-3',4',5'-bisphosphate) Formula: C11H20O22P4R2
- KIT: symbol qual_KIT; KEGG hsa:3815; GeneID 3815; OMIM:164920; Ensembl ENSG00000157404; UniProt P10721 KIT; hgnc HGNC:6342; EC 2.7.10.1. Original Kegg Entry Description for “KIT, C-Kit, CD117, PBT, SCFR”: v-kit Hardy-Zuckerman 4 feline sarcoma viral oncogene homolog
- MTOR: symbol qual_MTOR; KEGG hsa:2475; GeneID 2475; OMIM:601231; Ensembl ENSG00000198793; UniProt P42345 MTOR; hgnc HGNC:3942; EC 2.7.11.1. Original Kegg Entry Description for “MTOR, FLJ44809, FRAP, FRAP1, FRAP2, RAFT1, RAPT1”: mechanistic target of rapamycin (serine/threonine kinase) (EC:2.7.11.1)
- EIF4EBP1: symbol qual_EIF4EBP1; KEGG hsa:1978; GeneID 1978; OMIM:602223; Ensembl ENSG00000187840; UniProt Q13541 EIF4EBP1; hgnc HGNC:3288. Original Kegg Entry Description for “EIF4EBP1, 4E-BP1, 4EBP1, BP-1, MGC4316, PHAS-I”: eukaryotic translation initiation factor 4E binding protein 1
- MAPK signaling pathway: symbol qual_MAPK_signaling_pathway; KEGG hsa04010. Original Kegg Entry MAPK signaling pathway - Homo sapiens (human)
- AKT: symbol qual_AKT; KEGG hsa:10000; KEGG hsa:207; KEGG hsa:208; GeneID 10000; GeneID 207; GeneID 208; OMIM:611223; OMIM:164730. Original Kegg Entry Description for “AKT3, DKFZp434N0250, PKB-GAMMA, PKBG, PRKBG, RAC-PK-gamma, RAC-gamma, STK-2”: v-akt murine thymoma viral oncogene homolog 3 (protein kinase B, gamma) (EC:2.7.11.1) Description for “AKT1, AKT, MGC99656, PKB, PKB-ALPHA, PRKBA, RAC, RAC-ALPHA”: v-akt murine thymoma viral oncogene homolog 1 Description for “AKT2, PKBB, PKBBETA, PRKBB, RAC-BETA”: v-akt murine thymoma viral oncogene homolog 2
- PIK3: symbol qual_PIK3; KEGG hsa:23533; KEGG hsa:5290; KEGG hsa:5291; KEGG hsa:5293; KEGG hsa:5294; KEGG hsa:5295; KEGG hsa:5296; KEGG hsa:8503. Original Kegg Entry Description for “PIK3R5, F730038I15Rik, FLJ26116, FOAP-2, P101-PI3K, p101”: phosphoinositide-3-kinase, regulatory subunit 5 Description for “PIK3CA, MGC142161, MGC142163, PI3K, p110-alpha”: phosphoinositide-3-kinase, catalytic, alpha polypeptide Description for “PIK3CB, DKFZp779K1237, MGC133043, P110BETA, PI3K, PI3KBETA, PIK3C1”: phosphoinositide-3-kinase, catalytic, beta polypeptide (EC:2.7.1.153) Description for “PIK3CD, P110DELTA, PI3K, p110D”: phosphoinositide-3-kinase, catalytic, delta polypeptide (EC:2.7.1.153) Description for “PIK3CG, PI3CG, PI3K, PI3Kgamma, PIK3”: p
- Cell cycle: symbol qual_Cell_cycle; KEGG hsa04110; GO:0000278. Original Kegg Entry Cell cycle - Homo sapiens (human)
- MAPK: symbol qual_MAPK; KEGG hsa:5594; KEGG hsa:5595; GeneID 5594; GeneID 5595; OMIM:176948; OMIM:601795; Ensembl ENSG00000100030; Ensembl ENSG00000102882. Original Kegg Entry Description for “MAPK1, ERK, ERK2, ERT1, MAPK2, P42MAPK, PRKM1, PRKM2, p38, p40, p41, p41mapk”: mitogen-activated protein kinase 1 Description for “MAPK3, ERK-1, ERK1, ERT2, HS44KDAP, HUMKER1A, MGC20180, P44ERK1, P44MAPK, PRKM3, p44-ERK1, p44-MAPK”: mitogen-activated protein kinase 3
- MAP2K: symbol qual_MAP2K; KEGG hsa:5604; KEGG hsa:5605; GeneID 5604; GeneID 5605; OMIM:176872; OMIM:601263; Ensembl ENSG00000169032; Ensembl ENSG00000126934. Original Kegg Entry Description for “MAP2K1, MAPKK1, MEK1, MKK1, PRKMK1”: mitogen-activated protein kinase kinase 1 (EC:2.7.12.2) Description for “MAP2K2, FLJ26075, MAPKK2, MEK2, MKK2, PRKMK2”: mitogen-activated protein kinase kinase 2 (EC:2.7.12.2)
- BRAF: symbol qual_BRAF; KEGG hsa:369; KEGG hsa:5894; KEGG hsa:673; GeneID 369; GeneID 5894; GeneID 673; OMIM:311010; OMIM:164760. Original Kegg Entry Description for “ARAF, A-RAF, ARAF1, PKS2, RAFA1”: v-raf murine sarcoma 3611 viral oncogene homolog (EC:2.7.11.1) Description for “RAF1, CRAF, NS5, Raf-1, c-Raf”: v-raf-1 murine leukemia viral oncogene homolog 1 Description for “BRAF, B-RAF1, BRAF1, FLJ95109, MGC126806, MGC138284, NS7, RAFB1”: v-raf murine sarcoma viral oncogene homolog B1 (EC:2.7.11.1)

Logical rules
- AKT: 
   inputs: PIK3 (regulates)
- PIK3: 
   inputs: KIT (activates)
- PIK3: 
   inputs: FLT3 (activates)
- RPS6KB: 
   inputs: MTOR (activates)
- GRB2: 
   inputs: KIT (activates)
- GRB2: 
   inputs: FLT3 (activates)
- SOS: 
   inputs: GRB2 (activates)
- NRAS (qual_NRAS_1): 
   inputs: SOS (activates)
- PIK3: 
   inputs: NRAS (qual_NRAS) (activates)
- PIK3: 
   inputs: NRAS (qual_NRAS_1) (activates)
- PIK3: 
   inputs: KRAS (activates)
- BRAF: 
   inputs: NRAS (qual_NRAS) (activates)
- BRAF: 
   inputs: NRAS (qual_NRAS_1) (activates)
- BRAF: 
   inputs: KRAS (activates)
- STAT: 
   inputs: KIT (activates)
- STAT: 
   inputs: FLT3 (activates)
- IKBKG: 
   inputs: AKT (activates)
- MTOR: 
   inputs: AKT (activates)
- MAP2K: 
   inputs: BRAF (activates)
- MAPK: 
   inputs: MAP2K (activates)
- RELA: 
   inputs: IKBKG (regulates)
- BAD: 
   inputs: AKT (inhibits)
- EIF4EBP1: 
   inputs: MTOR (inhibits)
- PIM1: 
   inputs: STAT (activates)
- PIM2: 
   inputs: STAT (activates)
- CEBPA: 
   inputs: FLT3 (inhibits)
- SPI1: 
   inputs: FLT3 (inhibits)
- CEBPA: 
   inputs: RUNX1 (qual_RUNX1) (inhibits)
- SPI1: 
   inputs: RUNX1 (qual_RUNX1) (inhibits)
- CCNA1: 
   inputs: PML (activates)
- CCNA1: 
   inputs: RARA (activates)
- JUP: 
   inputs: PML (activates)
- JUP: 
   inputs: RARA (activates)
- JUP: 
   inputs: RUNX1 (qual_RUNX1) (activates)
- CCND1: 
   inputs: JUP (activates)
- MYC: 
   inputs: JUP (activates)
- PPARD: 
   inputs: JUP (activates)
- TCF7: 
   inputs: JUP (regulates)
- SPI1: 
   inputs: PML (inhibits)